Pathway: Nucleotide excision repair - Sphingomonas glaciei
KEGG pathway sglc03420
Organism: Sphingomonas glaciei (Prokaryotes > Bacteria > Alphaproteobacteria > Sphingomonas)
Genes are placed on KEGG's reference pathway by orthology. The organism may not use every step.
Class: Genetic Information Processing > Replication and repair

[Genes]
- mfd (M1K48_02450): transcription-repair coupling factor [K03723; EC 5.6.2.4]
- uvrA (M1K48_00965): excinuclease ABC subunit UvrA [K03701]
- uvrB (M1K48_11240): excinuclease ABC subunit UvrB [K03702]
- uvrC (M1K48_03375): excinuclease ABC subunit UvrC [K03703]
- M1K48_06360: UvrD-helicase domain-containing protein [K03657; EC 5.6.2.4]
- polA (M1K48_09935): DNA polymerase I [K02335; EC 2.7.7.7]
- ligA (M1K48_12220): NAD-dependent DNA ligase LigA [K01972; EC 6.5.1.2]
